Organism: Culicoidibacter larvae. Proteins placed by automatic annotation (unreviewed entries).

Sub-pathway: L-cysteine from L-serine
Step 1 of 2: serine O-acetyltransferase (EC 2.3.1.30). Genes: cysE (FEZ08_04020, A0A5R8QFN7)
  L-serine + acetyl-CoA = O-acetyl-L-serine + CoA [RHEA:24560]
Step 2 of 2: cysteine synthase (EC 2.5.1.47). Genes: cysK (FEZ08_04025, A0A5R8QH57)
  O-acetyl-L-serine + hydrogen sulfide = L-cysteine + acetate [RHEA:14829]

Pathway: L-cysteine biosynthesis (amino-acid biosynthesis) in Culicoidibacter larvae.
